A KEGG organism pathway
Organism: Octopus sinensis (East Asian common octopus) (Eukaryotes > Animals > other Protostomes > Mollusks)
Derived from the reference map by orthology, which does not show that the pathway is active here.

[Reaction sequence 1]
(1) beta-D-Glucose 6-phosphate => D-Glucono-1,5-lactone 6-phosphate. beta-D-Glucose 6-phosphate + NADP+ <=> D-Glucono-1,5-lactone 6-phosphate + NADPH + H+ (R02736, EC 1.1.1.363, 1.1.1.49). Catalysed by glucose-6-phosphate 1-dehydrogenase: 115220357; hexose-6-phosphate dehydrogenase: 115211672. Alternatively: beta-D-Glucose 6-phosphate + NAD+ <=> D-Glucono-1,5-lactone 6-phosphate + NADH + H+ (R10907, EC 1.1.1.363). Catalysed by glucose-6-phosphate 1-dehydrogenase: 115220357.
(2) D-Glucono-1,5-lactone 6-phosphate => 6-Phospho-D-gluconate. D-Glucono-1,5-lactone 6-phosphate + H2O <=> 6-Phospho-D-gluconate (R02035, EC 3.1.1.31). Catalysed by 6-phosphogluconolactonase: 115216558, 115228350; hexose-6-phosphate dehydrogenase: 115211672.
(3) 6-Phospho-D-gluconate => D-Ribulose 5-phosphate. 6-Phospho-D-gluconate + NADP+ <=> D-Ribulose 5-phosphate + CO2 + NADPH + H+ (R01528, EC 1.1.1.44). Catalysed by 6-phosphogluconate dehydrogenase: 115212732. Alternatively: 6-Phospho-D-gluconate + NAD+ <=> D-Ribulose 5-phosphate + CO2 + NADH + H+ (R10221, EC 1.1.1.343). Catalysed by 6-phosphogluconate dehydrogenase: 115212732.
(4) D-Ribulose 5-phosphate <=> D-Xylulose 5-phosphate (R01529, EC 5.1.3.1). Catalysed by ribulose-phosphate 3-epimerase: 115210409.
(5) From the product of step 3: D-Ribulose 5-phosphate <=> D-Ribose 5-phosphate. D-Ribose 5-phosphate <=> D-Ribulose 5-phosphate (R01056, EC 5.3.1.6). Catalysed by ribose 5-phosphate isomerase A: 115219971, 115228863.
(6) D-Ribose 5-phosphate + D-Xylulose 5-phosphate <=> Sedoheptulose 7-phosphate + D-Glyceraldehyde 3-phosphate. Sedoheptulose 7-phosphate + D-Glyceraldehyde 3-phosphate <=> D-Ribose 5-phosphate + D-Xylulose 5-phosphate (R01641, EC 2.2.1.1). Catalysed by transketolase: 115210747.
(7) Sedoheptulose 7-phosphate + D-Glyceraldehyde 3-phosphate <=> D-Erythrose 4-phosphate + D-Fructose 6-phosphate (R08575, EC 2.2.1.2). Catalysed by transaldolase: 115223981.
(8) D-Erythrose 4-phosphate + D-Xylulose 5-phosphate <=> D-Fructose 6-phosphate + D-Glyceraldehyde 3-phosphate. D-Fructose 6-phosphate + D-Glyceraldehyde 3-phosphate <=> D-Erythrose 4-phosphate + D-Xylulose 5-phosphate (R01067, EC 2.2.1.1). Catalysed by transketolase: 115210747.
(9) D-Fructose 6-phosphate <=> alpha-D-Glucose 6-phosphate. alpha-D-Glucose 6-phosphate <=> D-Fructose 6-phosphate (R13199, EC 5.3.1.9). Catalysed by glucose-6-phosphate isomerase: 115216343.
(10) alpha-D-Glucose 6-phosphate <=> beta-D-Glucose 6-phosphate (R02739, EC 5.3.1.9). Catalysed by glucose-6-phosphate isomerase: 115216343.

[Further reactions]
- D-Fructose 6-phosphate => D-Fructose 1,6-bisphosphate. ATP + D-Fructose 6-phosphate <=> ADP + D-Fructose 1,6-bisphosphate (R00756, EC 2.7.1.11). Catalysed by 6-phosphofructokinase 1: 115209955.
- D-Fructose 1,6-bisphosphate <=> D-Glyceraldehyde 3-phosphate. D-Fructose 1,6-bisphosphate <=> Glycerone phosphate + D-Glyceraldehyde 3-phosphate (R01068, EC 4.1.2.13). Catalysed by fructose-bisphosphate aldolase, class I: 115226244.
- D-Ribose 5-phosphate <=> 5-Phospho-alpha-D-ribose 1-diphosphate. ATP + D-Ribose 5-phosphate <=> AMP + 5-Phospho-alpha-D-ribose 1-diphosphate (R01049, EC 2.7.6.1). Catalysed by ribose-phosphate pyrophosphokinase: 115222635.
- D-Fructose 1,6-bisphosphate => D-Fructose 6-phosphate. D-Fructose 1,6-bisphosphate + H2O <=> D-Fructose 6-phosphate + Orthophosphate (R00762, EC 3.1.3.11). Catalysed by fructose-1,6-bisphosphatase I: 115220925.
- alpha-D-Glucose 6-phosphate <=> beta-D-Fructose 6-phosphate (R02740, EC 5.3.1.9). Catalysed by glucose-6-phosphate isomerase: 115216343.
- D-Glycerate => 2-Phospho-D-glycerate. D-Glycerate + ATP <=> 2-Phospho-D-glycerate + ADP (R08572, EC 2.7.1.165). Catalysed by glycerate 2-kinase: 115209749.
- D-Glucono-1,5-lactone => D-Gluconic acid. D-Glucono-1,5-lactone + H2O <=> D-Gluconic acid (R01519, EC 3.1.1.17). Catalysed by gluconolactonase: 115222191, 115222242, 115222243, 115222262, 115222288, 115222386, 118760839.
- D-Ribose <=> D-Ribose 5-phosphate. ATP + D-Ribose <=> ADP + D-Ribose 5-phosphate (R01051, EC 2.7.1.15). Catalysed by ribokinase: 115217290.
- alpha-D-Ribose 1-phosphate <=> D-Ribose 5-phosphate (R01057, EC 5.4.2.2, 5.4.2.7). Catalysed by phosphoglucomutase: 115223968; phosphoglucomutase / phosphopentomutase: 115223529.
- Sedoheptulose => Sedoheptulose 7-phosphate. ATP + Sedoheptulose <=> ADP + Sedoheptulose 7-phosphate (R01844, EC 2.7.1.14). Catalysed by sedoheptulokinase: 115215548.
- 2-Deoxy-D-ribose 1-phosphate <=> 2-Deoxy-D-ribose 5-phosphate (R02749, EC 5.4.2.7). Catalysed by phosphoglucomutase / phosphopentomutase: 115223529.
- 2-Deoxy-D-ribose 5-phosphate <=> D-Glyceraldehyde 3-phosphate. 2-Deoxy-D-ribose 5-phosphate <=> D-Glyceraldehyde 3-phosphate + Acetaldehyde (R01066, EC 4.1.2.4). Catalysed by deoxyribose-phosphate aldolase: 115209894.
- Deoxyribose <=> 2-Deoxy-D-ribose 5-phosphate. 2-Deoxy-D-ribose 5-phosphate + ADP <=> Deoxyribose + ATP (R02750, EC 2.7.1.15). Catalysed by ribokinase: 115217290.

[Compounds on the reference map, across all species]
Pyruvate; D-Glucose; D-Fructose 6-phosphate; D-Ribose 5-phosphate; D-Glyceraldehyde 3-phosphate; 5-Phospho-alpha-D-ribose 1-diphosphate; D-Ribose; 3-Phospho-D-glycerate; D-Glucono-1,5-lactone; D-Ribulose 5-phosphate; 2-Dehydro-3-deoxy-D-gluconate; beta-D-Glucose; D-Xylulose 5-phosphate; D-Gluconic acid; D-Glycerate; D-Erythrose 4-phosphate; 6-Phospho-D-gluconate; D-Fructose 1,6-bisphosphate; D-Glyceraldehyde; alpha-D-Ribose 1-phosphate; 2-Phospho-D-glycerate; alpha-D-Glucose 6-phosphate; 2-Deoxy-D-ribose 1-phosphate; 2-Deoxy-D-ribose 5-phosphate; D-Ribose 1,5-bisphosphate; beta-D-Glucose 6-phosphate; D-Ribulose 1,5-bisphosphate; 6-Phospho-2-dehydro-D-gluconate; D-Glucono-1,5-lactone 6-phosphate; Deoxyribose; Sedoheptulose; 2-Amino-2-deoxy-D-gluconate; 2-Dehydro-3-deoxy-6-phospho-D-gluconate; Sedoheptulose 7-phosphate; D-arabino-Hex-3-ulose 6-phosphate; 2-Keto-D-gluconic acid; D-Glucosaminate-6-phosphate

The pathway described above: Pentose phosphate pathway - Octopus sinensis (East Asian common octopus)
KEGG pathway osn00030
Class: Metabolism > Carbohydrate metabolism

The pentose phosphate pathway is a process of glucose turnover that produces NADPH as reducing equivalents and pentoses as essential parts of nucleotides. There are two different phases in the pathway. One is irreversible oxidative phase in which glucose-6P is converted to ribulose-5P by oxidative decarboxylation, and NADPH is generated. The other is reversible non-oxidative phase in which phosphorylated sugars are interconverted to generate xylulose-5P, ribulose-5P, and ribose-5P. Phosphoribosyl pyrophosphate (PRPP) formed from ribose-5P is an activated compound used in the biosynthesis of histidine and purine/pyrimidine nucleotides. This pathway map also shows the Entner-Doudoroff pathway where 6-P-gluconate is dehydrated and then cleaved into pyruvate and glyceraldehyde-3P.

[Modules complete in this genome]
- Pentose phosphate pathway (Pentose phosphate cycle) (M00004)
- PRPP biosynthesis, ribose-5P => PRPP (M00005)
- Pentose phosphate pathway, oxidative phase, glucose-6P => ribulose-5P (M00006)
- Pentose phosphate pathway, non-oxidative phase, fructose-6P => ribose-5P (M00007)

[Related pathways]
- Glycolysis / Gluconeogenesis; Pentose and glucuronate interconversions; Galactose metabolism; Purine metabolism; Pyrimidine metabolism; Histidine metabolism; Glyoxylate and dicarboxylate metabolism; Vitamin B6 metabolism
